Molybdopterin biosynthesis in Caldichromatium japonicum

Class: Cofactor biosynthesis. Proteins placed by automatic annotation (unreviewed entries).

Member: molybdopterin synthase (EC 2.8.1.12). Genes: moaE (GWK36_10365, A0A6G7VE11)
  2 [molybdopterin-synthase sulfur-carrier protein]-C-terminal-Gly-aminoethanethioate + cyclic pyranopterin phosphate + H2O = molybdopterin + 2 [molybdopterin-synthase sulfur-carrier protein]-C-terminal Gly-Gly + 2 H(+) [RHEA:26333]
Member: molybdopterin molybdotransferase (EC 2.10.1.1). Genes: GWK36_13805 (A0A6G7VGA5)
  adenylyl-molybdopterin + molybdate = Mo-molybdopterin + AMP + H(+) [RHEA:35047]
Member: GTP 3',8-cyclase (EC 4.1.99.22). Genes: moaA (GWK36_03055, A0A6G7VBB1)
  GTP + AH2 + S-adenosyl-L-methionine = (8S)-3',8-cyclo-7,8-dihydroguanosine 5'-triphosphate + 5'-deoxyadenosine + L-methionine + A + H(+) [RHEA:49576]
Member: cyclic pyranopterin monophosphate synthase (EC 4.6.1.17). Genes: moaC (GWK36_01425, A0A6G7VAJ7)
  (8S)-3',8-cyclo-7,8-dihydroguanosine 5'-triphosphate = cyclic pyranopterin phosphate + diphosphate [RHEA:49580]
Other members. Genes: moaB (GWK36_13800, A0A6G7VGG0)
